Organism: Cellulosilyticum lentocellum DSM 5427. Proteins placed by automatic annotation (unreviewed entries).

Member: glycine hydroxymethyltransferase (EC 2.1.2.1). Genes: glyA (Clole_1269, F2JH98)
  (6R)-5,10-methylene-5,6,7,8-tetrahydrofolate + glycine + H2O = (6S)-5,6,7,8-tetrahydrofolate + L-serine [RHEA:15481]
Member: methylenetetrahydrofolate reductase (NADH) (EC 1.5.1.54); methylenetetrahydrofolate reductase [NAD(P)H] (EC 1.5.1.20). Genes: Clole_3634 (F2JGX7)
  (6S)-5-methyl-5,6,7,8-tetrahydrofolate + NAD(+) = (6R)-5,10-methylene-5,6,7,8-tetrahydrofolate + NADH + H(+) [RHEA:19821]
Member: formate--tetrahydrofolate ligase (EC 6.3.4.3). Genes: fhs (Clole_2157, F2JR13)
  (6S)-5,6,7,8-tetrahydrofolate + formate + ATP = (6R)-10-formyltetrahydrofolate + ADP + phosphate [RHEA:20221]
Member: methylenetetrahydrofolate dehydrogenase (NADP(+)) (EC 1.5.1.5); methenyltetrahydrofolate cyclohydrolase (EC 3.5.4.9). Genes: folD (Clole_2158, F2JR14)
  (6R)-5,10-methylene-5,6,7,8-tetrahydrofolate + NADP(+) = (6R)-5,10-methenyltetrahydrofolate + NADPH [RHEA:22812]
  (6R)-5,10-methenyltetrahydrofolate + H2O = (6R)-10-formyltetrahydrofolate + H(+) [RHEA:23700]

Pathway: tetrahydrofolate interconversion (one-carbon metabolism) in Cellulosilyticum lentocellum DSM 5427.
